# Lipid metabolism > fatty acid biosynthesis > plastidial fatty acid synthase (ptFAS) system > ketoacyl-ACP synthase (ptKAS) activities > ketoacyl-ACP synthase III

Organism: Olea europaea
Source: MapMan bin assignment (PLAZA 5.0)

Genes assigned to this bin (4):
- Oeu009849.2
- Oeu056512.1
- Oeu002545.1
- Oeu056513.1

Identifier: 5.1.4.2.3
Parent bin: Lipid metabolism > fatty acid biosynthesis > plastidial fatty acid synthase (ptFAS) system > ketoacyl-ACP synthase (ptKAS) activities
